Amino acid metabolism > biosynthesis > glutamate family > histidine > ATP phosphoribosyl transferase
Setaria italica, MapMan bin assignment (PLAZA 5.0)

Identifier: 4.1.1.2.2
Parent bin: Amino acid metabolism > biosynthesis > glutamate family > histidine

Genes assigned to this bin (2):
- Seita.2G250400
- Seita.9G550200
